A KEGG organism pathway
Organism: Thermobacillus composti (Prokaryotes > Bacteria > Bacilli > Thermobacillus)
The steps and any description are KEGG's general ones. This genome's genes are matched to them by orthology.

## Reactions
* L-Asparaginyl-tRNA(Asn) => L-Aspartyl-tRNA(Asn). L-Asparaginyl-tRNA(Asn) + L-Glutamate + Orthophosphate + ADP <=> L-Aspartyl-tRNA(Asn) + L-Glutamine + ATP + H2O (R04212, EC 6.3.5.6). Catalysed by aspartyl-tRNA(Asn)/glutamyl-tRNA(Gln) amidotransferase subunit A: Theco_2916; aspartyl-tRNA(Asn)/glutamyl-tRNA(Gln) amidotransferase subunit B: Theco_2915; aspartyl-tRNA(Asn)/glutamyl-tRNA(Gln) amidotransferase subunit C: Theco_2917.
* L-Glutamate => L-Glutamyl-tRNA(Gln). ATP + L-Glutamate + tRNA(Gln) <=> AMP + Diphosphate + L-Glutamyl-tRNA(Gln) (R03651, EC 6.1.1.24). Catalysed by nondiscriminating glutamyl-tRNA synthetase: Theco_0248.
* Glutaminyl-tRNA => L-Glutamyl-tRNA(Gln). Glutaminyl-tRNA + L-Glutamate + Orthophosphate + ADP <=> L-Glutamyl-tRNA(Gln) + L-Glutamine + ATP + H2O (R03905, EC 6.3.5.7). Catalysed by aspartyl-tRNA(Asn)/glutamyl-tRNA(Gln) amidotransferase subunit A: Theco_2916; aspartyl-tRNA(Asn)/glutamyl-tRNA(Gln) amidotransferase subunit B: Theco_2915; aspartyl-tRNA(Asn)/glutamyl-tRNA(Gln) amidotransferase subunit C: Theco_2917.
* L-Glutamate => L-Glutamyl-tRNA(Glu). tRNA(Glu) + L-Glutamate + ATP <=> L-Glutamyl-tRNA(Glu) + Diphosphate + AMP (R05578, EC 6.1.1.17, 6.1.1.24). Catalysed by glutamyl-tRNA synthetase: Theco_1596; nondiscriminating glutamyl-tRNA synthetase: Theco_0248.

## Other genes on the map
* Theco_0328: tRNA-Ala [K14218]
* Theco_1338: tRNA-Ala [K14218]
* Theco_3525: tRNA-Ala [K14218]
* Theco_0337: tRNA-Arg [K14219]
* Theco_1533: tRNA-Arg [K14219]
* Theco_2593: tRNA-Arg [K14219]
* Theco_2894: tRNA-Arg [K14219]
* Theco_3490: tRNA-Arg [K14219]
* Theco_3609: tRNA-Arg [K14219]
* Theco_0330: tRNA-Asn [K14220]
* Theco_0981: tRNA-Asn [K14220]
* Theco_2906: tRNA-Asn [K14220]
* Theco_2901: tRNA-Asp [K14221]
* Theco_3521: tRNA-Asp [K14221]
* Theco_2895: tRNA-Cys [K14222]
* Theco_0333: tRNA-Gln [K14223]
* Theco_2897: tRNA-Gln [K14223]
* Theco_0332: tRNA-Glu [K14224]
* Theco_0983: tRNA-Glu [K14224]
* Theco_2904: tRNA-Glu [K14224]
* Theco_0336: tRNA-Gly [K14225]
* Theco_0338: tRNA-Gly [K14225]
* Theco_1532: tRNA-Gly [K14225]
* Theco_2592: tRNA-Gly [K14225]
* Theco_2896: tRNA-Gly [K14225]
* Theco_2898: tRNA-His [K14226]
* Theco_0327: tRNA-Ile [K14227]
* Theco_3526: tRNA-Ile [K14227]
* Theco_0335: tRNA-Leu [K14228]
* Theco_0985: tRNA-Leu [K14228]
* Theco_1473: tRNA-Leu [K14228]
* Theco_1529: tRNA-Leu [K14228]
* Theco_1530: tRNA-Leu [K14228]
* Theco_2253: tRNA-Leu [K14228]
* Theco_2893: tRNA-Leu [K14228]
* Theco_0334: tRNA-Lys [K14229]
* Theco_0984: tRNA-Lys [K14229]
* Theco_1339: tRNA-Lys [K14229]
* Theco_1528: tRNA-Met [K14230]
* Theco_2254: tRNA-Met [K14230]
* Theco_2255: tRNA-Met [K14230]
* Theco_2902: tRNA-Met [K14230]
* Theco_3523: tRNA-Met [K14230]
* Theco_3520: tRNA-Phe [K14231]
* Theco_1534: tRNA-Pro [K14232]
* Theco_1860: tRNA-Pro [K14232]
* Theco_3643: tRNA-Pro [K14232]
* Theco_0982: tRNA-Ser [K14233]
* Theco_2905: tRNA-Ser [K14233]
* Theco_3650: tRNA-Ser [K14233]
* Theco_3776: tRNA-Ser [K14233]
* Theco_0331: tRNA-Thr [K14234]
* Theco_2900: tRNA-Thr [K14234]
* Theco_3261: tRNA-Thr [K14234]
* Theco_2899: tRNA-Trp [K14235]
* Theco_3519: tRNA-Tyr [K14236]
* Theco_2246: tRNA-Val [K14237]
* Theco_2903: tRNA-Val [K14237]
* Theco_3522: tRNA-Val [K14237]

## Compounds on the reference map, across all species
L-Glutamate; Glycine; L-Alanine; L-Lysine; L-Aspartate; L-Arginine; L-Glutamine; L-Serine; L-Methionine; L-Tryptophan; L-Phenylalanine; L-Tyrosine; L-Cysteine; Tetrahydrofolate; L-Leucine; L-Histidine; L-Proline; L-Asparagine; L-Valine; L-Threonine; 10-Formyltetrahydrofolate; L-Isoleucine; L-Alanyl-tRNA; O-Phospho-L-serine; L-Lysyl-tRNA; L-Leucyl-tRNA; L-Arginyl-tRNA(Arg); Glutaminyl-tRNA; Glycyl-tRNA(Gly); L-Methionyl-tRNA; L-Seryl-tRNA(Ser); L-Valyl-tRNA(Val); L-Prolyl-tRNA(Pro); L-Tyrosyl-tRNA(Tyr); L-Aspartyl-tRNA(Asp); L-Glutamyl-tRNA(Glu); L-Histidyl-tRNA(His); L-Threonyl-tRNA(Thr); L-Cysteinyl-tRNA(Cys); L-Isoleucyl-tRNA(Ile); N-Formylmethionyl-tRNA; L-Asparaginyl-tRNA(Asn); L-Phenylalanyl-tRNA(Phe); L-Tryptophanyl-tRNA(Trp); L-Glutamyl-tRNA(Gln); L-Aspartyl-tRNA(Asn); L-Seryl-tRNA(Sec); L-Selenocysteinyl-tRNA(Sec); L-Pyrrolysine; O-Phosphoseryl-tRNA(Sec); O-Phosphoseryl-tRNA(Cys); L-Pyrrolysyl-tRNA(Pyl)

The pathway described above: Aminoacyl-tRNA biosynthesis - Thermobacillus composti
KEGG pathway tco00970
Class: Genetic Information Processing > Translation

## Related pathways
* Alanine, aspartate and glutamate metabolism; Glycine, serine and threonine metabolism; Cysteine and methionine metabolism; Valine, leucine and isoleucine biosynthesis; Lysine biosynthesis; Arginine and proline metabolism; Histidine metabolism; Tryptophan metabolism; Phenylalanine, tyrosine and tryptophan biosynthesis
